Organism: Mus musculus
Source: Rat Genome Database disease ontology annotations
Evidence codes: ISO sequence orthology

Genes annotated directly (2):
- Serping1 (serine (or cysteine) peptidase inhibitor, clade G, member 1): treatment, ISO PMID:9377162
- Ptafr (platelet-activating factor receptor): treatment, ISO PMID:2165204

Further genes annotated to more specific terms (1):
Mb

Disease: Traumatic Shock
Shock produced as a result of trauma.
Identifier: DOID:9000728
Parent terms: is a Wounds and Injuries; is a Shock
Child terms with annotated genes: Crush Syndrome (1)
